# Vesicle trafficking > post-Golgi trafficking > vesicle tethering > RAB-GTPase activation

Organism: Digitaria exilis
Source: MapMan bin assignment (PLAZA 5.0)

Vesicle trafficking > post-Golgi trafficking > vesicle tethering > RAB-GTPase activation > RAB-GTPase-activating protein (RAB-GAP) (27):
- Dexi1A01G0024950
- Dexi1A01G0027950
- Dexi1A01G0030900
- Dexi1B01G0023830
- Dexi1B01G0027570
- Dexi1B01G0029920
- Dexi2A01G0023970
- Dexi2A01G0028460
- Dexi2B01G0022610
- Dexi2B01G0027290
- Dexi3A01G0021500
- Dexi3B01G0022090
- Dexi4B01G0019290
- Dexi5A01G0010670
- Dexi5A01G0031740
- Dexi5A01G0036070
- Dexi5B01G0010910
- Dexi5B01G0031830
- Dexi6A01G0013110
- Dexi6A01G0020440
- Dexi6B01G0009360
- Dexi6B01G0011310
- Dexi6B01G0019520
- Dexi7A01G0003880
- Dexi7B01G0004780
- Dexi9A01G0018250
- DexiUA01G0021360

Identifier: 22.3.4.2
Parent bin: Vesicle trafficking > post-Golgi trafficking > vesicle tethering
Child terms with annotated genes: Vesicle trafficking > post-Golgi trafficking > vesicle tethering > RAB-GTPase activation > RAB-GTPase-activating protein (RAB-GAP) (27)
